EMBL GEMs Leifsonia xyli SE134: Phosphate and sulfur
Organism: Leifsonia xyli SE134
3 reactions and 1 gene.
The model file names no subsystems; reactions are grouped by the subsystem or pathway that their identifiers have in BiGG, VMH, KEGG or MetaCyc, so a group may be only a fragment of its pathway.

reaction | equation | compartment | EC | gene rule | PMID
FDMO_1: FmnRD dependent monooxygenase  methanesulfonate | Methanesulfonate + O2 + Flavin mononucleotide reduced → Formaldehyde + FMN + H+ + H2O + Sulfite | cytosol | - | WP_064110207.1 | -
FDMO3_1: FMN dependent monooxygenase  hexanesulfonate | O2 + Flavin mononucleotide reduced + Hexanesulfonate → FMN + H+ + H2O + Sulfite + Hexanal | cytosol | - | WP_064110207.1 | -
FDMO4_1: FMN dependent monooxygenase  taurine | O2 + Taurine + Flavin mononucleotide reduced → FMN + H+ + H2O + Sulfite + Aminoacetaldehyde | cytosol | - | WP_064110207.1 | -